Tartrate degradation in Rhizobium favelukesii

Class: Carbohydrate acid metabolism. Proteins placed by automatic annotation (unreviewed entries).

Sub-pathway: 2-hydroxy-3-oxosuccinate from L-tartrate
Step 1 of 1: tartrate decarboxylase (EC 4.1.1.73); tartrate dehydrogenase (EC 1.1.1.93); D-malate dehydrogenase (decarboxylating) (EC 1.1.1.83). Genes: ttuC (LPU83_pLPU83d_1678, W6RWS3)
  (2R,3R)-tartrate + H(+) = (R)-glycerate + CO2 [RHEA:13317]
  (2R,3R)-tartrate + NAD(+) = 2-hydroxy-3-oxosuccinate + NADH + H(+) [RHEA:15209]
  tartrate + NAD(+) = 2-hydroxy-3-oxosuccinate + NADH + H(+) [RHEA:18853]
  (R)-malate + NAD(+) = pyruvate + CO2 + NADH [RHEA:18365]
  (2R,3S)-tartrate + NAD(+) = 2-hydroxy-3-oxosuccinate + NADH + H(+) [RHEA:16457]
Step 1 of 1: D-malate dehydrogenase (decarboxylating) (EC 1.1.1.83); tartrate decarboxylase (EC 4.1.1.73); tartrate dehydrogenase (EC 1.1.1.93). Genes: ycsA (LPU83_pLPU83d_0735, W6RPK6)
  (R)-malate + NAD(+) = pyruvate + CO2 + NADH [RHEA:18365]
  (2R,3R)-tartrate + H(+) = (R)-glycerate + CO2 [RHEA:13317]
  (2R,3S)-tartrate + NAD(+) = 2-hydroxy-3-oxosuccinate + NADH + H(+) [RHEA:16457]
  (2R,3R)-tartrate + NAD(+) = 2-hydroxy-3-oxosuccinate + NADH + H(+) [RHEA:15209]
  tartrate + NAD(+) = 2-hydroxy-3-oxosuccinate + NADH + H(+) [RHEA:18853]
